# SVEP1
Organism: Callithrix jacchus

Receptors in cell-cell communication lists:
- ITGA4: listed by ConnectomeDB2025; inferred from the human pair; PMID 35802072
- ITGA9: listed by ConnectomeDB2025; inferred from the human pair; PMID 35802072
- ITGB1: listed by ConnectomeDB2025; inferred from the human pair; PMID 35802072
- PEAR1: listed by ConnectomeDB2025; inferred from the human pair; PMID 36792666
- TEK: listed by ConnectomeDB2025; inferred from the human pair; PMID 37097004
- TIE1: listed by ConnectomeDB2025; inferred from the human pair; PMID 37097004, 37338522